L-alanine biosynthesis III

Organism: Saccharomyces cerevisiae S288C
Source: YeastCyc 27.5
This pathway was predicted computationally in this organism.

Reaction steps:
1. an [L-cysteine desulfurase]-L-cysteine + L-cysteine => an [L-cysteine desulfurase]-S-sulfanyl-L-cysteine + L-alanine (EC 2.8.1.7; RXN0-308)
   part of the overall reaction L-cysteine + an unsulfurated [sulfur carrier] => L-alanine + a sulfurated [sulfur carrier]
   enzyme: L-cysteine desulfurase, gene not recorded (protein CPX-392)

Genes (1): NFS1

Identifier: PWY0-1021
Pathway class: L-alanine Biosynthesis
Evidence: computational
